L-methionine biosynthesis via salvage pathway in Candidatus Thiodiazotropha endolucinida

Class: Amino-acid biosynthesis. Proteins placed by automatic annotation (unreviewed entries).

Sub-pathway: L-methionine from S-methyl-5-thio-alpha-D-ribose 1-phosphate
Step 1 of 6: S-methyl-5-thioribose-1-phosphate isomerase (EC 5.3.1.23). Genes: mtnA (CODIS_27960, A0A7Z0VK08)
  5-(methylsulfanyl)-alpha-D-ribose 1-phosphate = 5-(methylsulfanyl)-D-ribulose 1-phosphate [RHEA:19989]
  5-deoxy-alpha-D-ribose 1-phosphate = 5-deoxy-D-ribulose 1-phosphate [RHEA:61296]
